Organism: Gracilinema caldarium DSM 7334, genome GCF_000219725.1 (Spirochaetota); 5 of 9 orthologous groups of one pathway present.

- PncB, Nicotinate phosphoribosyltransferase (COG1488; EC 6.3.4.21): SPICA_RS09620 (WP_013969317.1, 492 aa)
  5-phospho-alpha-D-ribose 1-diphosphate + nicotinate + ATP + H2O = nicotinate beta-D-ribonucleotide + ADP + phosphate + diphosphate
- NadD, Nicotinate mononucleotide adenylyltransferase (COG1057; EC 2.7.7.18): SPICA_RS03985 (WP_013968251.1, 395 aa), SPICA_RS11835 (WP_013969723.1, 325 aa)
  nicotinate beta-D-ribonucleotide + ATP + H(+) = deamido-NAD(+) + diphosphate
- NadE, NAD+ synthase (COG0171; EC 6.3.1.5): SPICA_RS12185 (WP_013969792.1, 574 aa)
  deamido-NAD(+) + NH4(+) + ATP = AMP + diphosphate + NAD(+) + H(+)
- NadR, Nicotinamide mononucleotide adenylyltransferase (COG1056; EC 2.7.7.1): SPICA_RS03805 (WP_013968220.1, 184 aa)
  beta-nicotinamide D-ribonucleotide + ATP + H(+) = diphosphate + NAD(+)
- PncC, Nicotinamide mononucleotide deamidase (COG1546; EC 3.5.1.42): SPICA_RS08160 (WP_013969057.1, 159 aa)
  beta-nicotinamide D-ribonucleotide + H2O = nicotinate beta-D-ribonucleotide + NH4(+)
Not found in this genome: NadB (COG0029), NadA (COG0379), NadC (COG0157), NadR3 (COG3172)

Pathway or system: NAD biosynthesis.
